# Carbohydrate digestion and absorption - Felis catus (domestic cat)
KEGG pathway fca04973
Organism: Felis catus (domestic cat) (Eukaryotes > Animals > Mammals > Carnivora)
Projected from a reference pathway through KEGG orthologs, so not all of it need apply to this organism.
Class: Organismal Systems > Digestive system

Dietary carbohydrate in humans and omnivorous animals is a major nutrient. The carbohydrates that we ingest vary from the lactose in milk to complex carbohydrates. These carbohydrates are digested to monosaccharides, mostly glucose, galactose and fructose, prior to absorption in the small intestine. Glucose and galactose are initially transported into the enterocyte by SGLT1 located in the apical brush border membrane and then exit through the basolateral membrane by either GLUT2 or exocytosis. In a new model of intestinal glucose absorption, transport by SGLT1 induces rapid insertion and activation of GLUT2 in the brush border membrane by a PKC betaII-dependent mechanism. Moreover, trafficking of apical GLUT2 is rapidly up-regulated by glucose and artificial sweeteners, which act through T1R2 + T1R3/alpha-gustducin to activate PLC-beta2 and PKC-beta II. Fructose is transported separately by the brush border GLUT5 and then released out of the enterocyte into the blood by GLUT2.

[Interactions and regulation (reference wiring, genes placed by orthology)]
- D-Fructose activates PIK3R1 group (PIK3R1, PIK3R3, PIK3R2, PIK3CB, PIK3CD, PIK3CA).
- PIK3R1 group activates Phosphatidylinositol-3,4,5-trisphosphate.
- Phosphatidylinositol-3,4,5-trisphosphate activates AKT2/AKT1/AKT3.
- AKT2/AKT1/AKT3 indirectly activates 101097571 [SLC2A5].
- The complex of TAS1R2 + TAS1R3 activates GNAT3.
- GNAT3 activates PLCB4 group (PLCB4, PLCB2, PLCB1, PLCB3).
- PLCB4 group activates Diacylglycerol.
- Diacylglycerol activates PRKCB.
- PRKCB indirectly activates SLC2A2.

[Genes]
- HK3 (101080358): hexokinase-3 [K00844; EC 2.7.1.1]
- HK2 (101089344): hexokinase-2 isoform X1 [K00844; EC 2.7.1.1]
- HKDC1 (101094295): putative hexokinase HKDC1 [K00844; EC 2.7.1.1]
- HK1 (101098403): hexokinase-1 isoform X2 [K00844; EC 2.7.1.1]
- PIK3CB (101091892): LOW QUALITY PROTEIN: phosphatidylinositol 4,5-bisphosphate 3-kinase catalytic subunit beta isoform [K00922; EC 2.7.1.153]
- PIK3CD (101094274): phosphatidylinositol 4,5-bisphosphate 3-kinase catalytic subunit delta isoform isoform X1 [K00922; EC 2.7.1.153]
- PIK3CA (101097413): phosphatidylinositol 4,5-bisphosphate 3-kinase catalytic subunit alpha isoform [K00922; EC 2.7.1.153]
- G6PC2 (101085486): glucose-6-phosphatase 2 [K01084; EC 3.1.3.9]
- G6PC3 (101097770): glucose-6-phosphatase 3 isoform X1 [K01084; EC 3.1.3.9]
- G6PC1 (723970): glucose-6-phosphatase [K01084; EC 3.1.3.9]
- AMY2B (101093124): alpha-amylase 2B [K01176; EC 3.2.1.1]
- SI (100144605): sucrase-isomaltase, intestinal [K01203; EC 3.2.1.48, 3.2.1.10]
- LCT (101092452): lactase-phlorizin hydrolase [K01229; EC 3.2.1.108, 3.2.1.62]
- FXYD2 (101087093): sodium/potassium-transporting ATPase subunit gamma isoform X2 [K01538]
- ATP1A3 (101083636): sodium/potassium-transporting ATPase subunit alpha-3 isoform X1 [K01539; EC 7.2.2.13]
- ATP1A1 (101083695): sodium/potassium-transporting ATPase subunit alpha-1 [K01539; EC 7.2.2.13]
- ATP1A4 (101096375): sodium/potassium-transporting ATPase subunit alpha-4 isoform X1 [K01539; EC 7.2.2.13]
- 101096785: sodium/potassium-transporting ATPase subunit alpha-2 [K01539; EC 7.2.2.13]
- ATP1B1 (101081858): sodium/potassium-transporting ATPase subunit beta-1 [K01540]
- ATP1B4 (101087210): LOW QUALITY PROTEIN: protein ATP1B4 [K01540]
- ATP1B3 (101097586): sodium/potassium-transporting ATPase subunit beta-3 [K01540]
- ATP1B2 (101100258): sodium/potassium-transporting ATPase subunit beta-2 isoform X3 [K01540]
- PIK3R1 (100271864): phosphatidylinositol 3-kinase regulatory subunit alpha isoform X3 [K02649]
- PIK3R3 (101093286): phosphatidylinositol 3-kinase regulatory subunit gamma isoform X1 [K02649]
- PIK3R2 (101093586): phosphatidylinositol 3-kinase regulatory subunit beta [K02649]
- AKT2 (100499544): RAC-beta serine/threonine-protein kinase isoform X1 [K04456; EC 2.7.11.1]
- AKT1 (101087931): RAC-alpha serine/threonine-protein kinase [K04456; EC 2.7.11.1]
- AKT3 (101092818): RAC-gamma serine/threonine-protein kinase isoform X2 [K04456; EC 2.7.11.1]
- TAS1R2 (101089786): taste receptor type 1 member 2 [K04625]
- TAS1R3 (100136905): taste receptor type 1 member 3 [K04626]
- CACNA1D (101088394): voltage-dependent L-type calcium channel subunit alpha-1D isoform X12 [K04851]
- PLCB4 (101090005): 1-phosphatidylinositol 4,5-bisphosphate phosphodiesterase beta-4 isoform X1 [K05858; EC 3.1.4.11]
- PLCB2 (101090942): 1-phosphatidylinositol 4,5-bisphosphate phosphodiesterase beta-2 isoform X1 [K05858; EC 3.1.4.11]
- PLCB1 (101092262): 1-phosphatidylinositol 4,5-bisphosphate phosphodiesterase beta-1 isoform X1 [K05858; EC 3.1.4.11]
- PLCB3 (101092961): 1-phosphatidylinositol 4,5-bisphosphate phosphodiesterase beta-3 isoform X1 [K05858; EC 3.1.4.11]
- SLC2A2 (100142681): solute carrier family 2, facilitated glucose transporter member 2 isoform X2 [K07593]
- 101097571: MFS transporter, SP family, solute carrier family 2 (facilitated glucose/fructose transporter), member 5 [K08143]
- SLC37A4 (101094370): MFS transporter, OPA family, solute carrier family 37 (glycerol-6-phosphate transporter), member 4 [K08171]
- MGAM (101094582): maltase-glucoamylase, intestinal [K12047; EC 3.2.1.20, 3.2.1.3]
- 101094837: probable maltase-glucoamylase 2 [K12047; EC 3.2.1.20, 3.2.1.3]
- SLC5A1 (100500739): sodium/glucose cotransporter 1 [K14158]
- 101091563: solute carrier family 5 (sodium/glucose cotransporter), member 1 [K14158]
- PRKCB (101088970): protein kinase C beta type isoform X3 [K19662; EC 2.7.11.13]
- GNAT3 (101093591): guanine nucleotide-binding protein G(t) subunit alpha-3 isoform X2 [K19729]
